Mycobacterium avium subsp. paratuberculosis MAPK_CN4/13

Carbohydrate-active enzymes of this genome, by CAZy family (locus or protein name [GenBank protein]).
Taxonomy ID: 1770
Lineage: cellular organisms; Bacteria; Bacillati; Actinomycetota; Actinomycetes; Mycobacteriales; Mycobacteriaceae; Mycobacterium; Mycobacterium avium complex (MAC); Mycobacterium avium
Glycoside Hydrolases (GH) in 39 proteins; GlycosylTransferases (GT) in 51 proteins; Carbohydrate Esterases (CE) in 19 proteins; Carbohydrate-Binding Modules (CBM) in 5 proteins

GH3
  EGM63_10290 [AZA69683.1]
  EGM63_10600 [AZA69738.1]
GH5
  EGM63_19395 [AZA72187.1]
  EGM63_05280 [AZA68814.1]
GH6
  EGM63_05305 [AZA68817.1]
GH13
  EGM63_11085 (TreS) [AZA69829.1]
  EGM63_16985 [AZA70840.1]
  EGM63_21405 [AZA71609.1]
  EGM63_00100 (TreY) [AZA67919.1]
GH15
  EGM63_22450 [AZA71798.1]
  EGM63_18110 [AZA71036.1]
GH16
  EGM63_06980 [AZA69108.1]
  EGM63_21015 [AZA71542.1]
GH38
  EGM63_08695 [AZA69398.1]
GH57
  EGM63_13585 [AZA70265.1]
GH65
  EGM63_11280 [AZA69864.1]
GH76
  EGM63_07295 [AZA69157.1]
GH77
  EGM63_21845 (MalQ) [AZA71690.1]
GH92
  EGM63_08450 [AZA69359.1]
GH172
  EGM63_04980 [AZA68766.1]
GH176
  EGM63_02385 [AZA68305.1]
GH178
  EGM63_20995 [AZA71538.1]
GH183
  EGM63_02335 [AZA71925.1]
  EGM63_05150 [AZA68791.1]
  EGM63_05285 [AZA68815.1]
GHnc
  EGM63_03695 [AZA68544.1]
  EGM63_17825 [AZA70986.1]
  EGM63_13870 [AZA70313.1]
  EGM63_02540 [AZA68333.1]
  EGM63_16345 [AZA70731.1]
  EGM63_21305 [AZA71591.1]
  EGM63_09720 [AZA69589.1]
  EGM63_01570 [AZA71910.1]
  EGM63_17480 [AZA70931.1]
  EGM63_20980 [AZA71535.1]
GT1
  EGM63_13015 [AZA70167.1]
  EGM63_14725 [AZA72119.1]
  EGM63_01740 (fragment) [AZA68197.1]
  EGM63_14620 [AZA70440.1]
  EGM63_06750 [AZA69065.1]
  EGM63_01745 (fragment) [AZA68198.1]
  EGM63_20945 [AZA71528.1]
GT2
  EGM63_11870 (fragment) [AZA72068.1]
  EGM63_04465 [AZA68680.1]
  EGM63_08875 (MftF) [AZA69432.1]
  EGM63_20270 [AZA71410.1]
  EGM63_12565 [AZA70089.1]
  EGM63_05675 [AZA68877.1]
  EGM63_05530 [AZA68851.1]
  EGM63_12580 [AZA70092.1]
  EGM63_08215 [AZA69322.1]
GT4
  EGM63_01770 [AZA68201.1]
  EGM63_13580 [AZA70264.1]
  EGM63_15520 [AZA70590.1]
  EGM63_07910 (MshA) [AZA69272.1]
  EGM63_20985 [AZA71536.1]
  EGM63_19005 [AZA71191.1]
  EGM63_19625 [AZA71299.1]
  EGM63_12585 [AZA70093.1]
  EGM63_16280 (GlgA) [AZA72144.1]
  EGM63_08310 [AZA69338.1]
  EGM63_02390 [AZA68306.1]
  EGM63_12670 [AZA72080.1]
  EGM63_10410 [AZA69705.1]
  EGM63_01730 [AZA68195.1]
GT9
  EGM63_12540 [AZA70085.1]
GT20
  EGM63_03765 [AZA68554.1]
GT28
  EGM63_19770 (MurG) [AZA71327.1]
GT35
  EGM63_16990 [AZA70841.1]
GT39
  EGM63_01825 [AZA68212.1]
GT51
  EGM63_06420 [AZA69006.1]
  EGM63_04685 [AZA68714.1]
GT53
  EGM63_05595 [AZA68863.1]
  EGM63_05570 [AZA68858.1]
  EGM63_05590 [AZA68862.1]
GT81
  EGM63_16255 [AZA70716.1]
GT83
  EGM63_06985 [AZA69109.1]
  EGM63_22695 [AZA71837.1]
GT85
  EGM63_05565 [AZA68857.1]
GT87
  EGM63_19660 [AZA71305.1]
  EGM63_15970 [AZA70671.1]
GT89
  EGM63_05660 [AZA68874.1]
GT119
  EGM63_19765 (FtsW) [AZA71326.1]
  EGM63_06675 [AZA69050.1]
GTnc
  EGM63_01735 [AZA68196.1]
  EGM63_12590 [AZA70094.1]
CE1
  EGM63_05650 [AZA71975.1]
  EGM63_05655 [AZA68873.1]
  EGM63_11070 [AZA69826.1]
  EGM63_21295 [AZA71589.1]
CE4
  EGM63_15600 [AZA70605.1]
CE5
  EGM63_17640 [AZA70958.1]
  EGM63_21965 [AZA71712.1]
  EGM63_05010 [AZA68770.1]
  EGM63_09280 [AZA69509.1]
  EGM63_19135 [AZA71216.1]
  EGM63_11615 [AZA72065.1]
  EGM63_20915 [AZA71523.1]
  EGM63_21005 [AZA71540.1]
  EGM63_11260 [AZA69861.1]
  EGM63_09285 [AZA69510.1]
CE9
  EGM63_11500 [AZA69904.1]
  EGM63_11495 (fragment) [AZA69903.1]
CE14
  EGM63_01350 (McA) [AZA68133.1]
  EGM63_16025 [AZA72136.1]
CBM2
  EGM63_20770 [AZA71495.1]
CBM48+GH13
  EGM63_16980 (GlgB) [AZA70839.1]
  EGM63_00105 (TreZ) [AZA67920.1]
  EGM63_00095 (GlgX) [AZA67918.1]
  EGM63_12495 (GlgX) [AZA70077.1]